One subsystem of HOMOLOGY (hanpo-GEM), a genome-scale metabolic model of Ogataea polymorpha: 17 reactions and 2 genes.

reaction | equation | compartment | EC | gene rule | PMID
choline phosphate cytididyltransferase | choline phosphate + CTP + H+ => CDP-choline + diphosphate | cytoplasm | 2.7.7.15 | Hanpo2_76390 | -
ethanolaminephosphotransferase (1-16:0, 2-16:1), ER membrane | diglyceride (1-16:0, 2-16:1) + CDP-ethanolamine => H+ + CMP + phosphatidylethanolamine (1-16:0, 2-16:1) | endoplasmic reticulum membrane | 2.7.8.1, 2.7.8.2 | Hanpo2_15199 | -
ethanolaminephosphotransferase (1-16:1, 2-16:1), ER membrane | diglyceride (1-16:1, 2-16:1) + CDP-ethanolamine => H+ + CMP + phosphatidylethanolamine (1-16:1, 2-16:1) | endoplasmic reticulum membrane | 2.7.8.1, 2.7.8.2 | Hanpo2_15199 | -
ethanolaminephosphotransferase (1-18:0, 2-16:1), ER membrane | diglyceride (1-18:0, 2-16:1) + CDP-ethanolamine => H+ + CMP + phosphatidylethanolamine (1-18:0, 2-16:1) | endoplasmic reticulum membrane | 2.7.8.1, 2.7.8.2 | Hanpo2_15199 | -
ethanolaminephosphotransferase (1-18:1, 2-16:1), ER membrane | diglyceride (1-18:1, 2-16:1) + CDP-ethanolamine => H+ + CMP + phosphatidylethanolamine (1-18:1, 2-16:1) | endoplasmic reticulum membrane | 2.7.8.1, 2.7.8.2 | Hanpo2_15199 | -
ethanolaminephosphotransferase (1-16:0, 2-18:1), ER membrane | diglyceride (1-16:0, 2-18:1) + CDP-ethanolamine => H+ + CMP + phosphatidylethanolamine (1-16:0, 2-18:1) | endoplasmic reticulum membrane | 2.7.8.1, 2.7.8.2 | Hanpo2_15199 | -
ethanolaminephosphotransferase (1-16:1, 2-18:1), ER membrane | diglyceride (1-16:1, 2-18:1) + CDP-ethanolamine => H+ + CMP + phosphatidylethanolamine (1-16:1, 2-18:1) | endoplasmic reticulum membrane | 2.7.8.1, 2.7.8.2 | Hanpo2_15199 | -
ethanolaminephosphotransferase (1-18:0, 2-18:1), ER membrane | diglyceride (1-18:0, 2-18:1) + CDP-ethanolamine => H+ + CMP + phosphatidylethanolamine (1-18:0, 2-18:1) | endoplasmic reticulum membrane | 2.7.8.1, 2.7.8.2 | Hanpo2_15199 | -
ethanolaminephosphotransferase (1-18:1, 2-18:1), ER membrane | diglyceride (1-18:1, 2-18:1) + CDP-ethanolamine => H+ + CMP + phosphatidylethanolamine (1-18:1, 2-18:1) | endoplasmic reticulum membrane | 2.7.8.1, 2.7.8.2 | Hanpo2_15199 | -
cholinephosphotransferase (1-16:0, 2-16:1), ER membrane | diglyceride (1-16:0, 2-16:1) + CDP-choline => H+ + CMP + phosphatidylcholine (1-16:0, 2-16:1) | endoplasmic reticulum membrane | 2.7.8.1, 2.7.8.2 | Hanpo2_15199 or Hanpo2_15199 | -
cholinephosphotransferase (1-16:1, 2-16:1), ER membrane | diglyceride (1-16:1, 2-16:1) + CDP-choline => H+ + CMP + phosphatidylcholine (1-16:1, 2-16:1) | endoplasmic reticulum membrane | 2.7.8.1, 2.7.8.2 | Hanpo2_15199 or Hanpo2_15199 | -
cholinephosphotransferase (1-18:0, 2-16:1), ER membrane | diglyceride (1-18:0, 2-16:1) + CDP-choline => H+ + CMP + phosphatidylcholine (1-18:0, 2-16:1) | endoplasmic reticulum membrane | 2.7.8.1, 2.7.8.2 | Hanpo2_15199 or Hanpo2_15199 | -
cholinephosphotransferase (1-18:1, 2-16:1), ER membrane | diglyceride (1-18:1, 2-16:1) + CDP-choline => H+ + CMP + phosphatidylcholine (1-18:1, 2-16:1) | endoplasmic reticulum membrane | 2.7.8.1, 2.7.8.2 | Hanpo2_15199 or Hanpo2_15199 | -
cholinephosphotransferase (1-16:0, 2-18:1), ER membrane | diglyceride (1-16:0, 2-18:1) + CDP-choline => H+ + CMP + phosphatidylcholine (1-16:0, 2-18:1) | endoplasmic reticulum membrane | 2.7.8.1, 2.7.8.2 | Hanpo2_15199 or Hanpo2_15199 | -
cholinephosphotransferase (1-16:1, 2-18:1), ER membrane | diglyceride (1-16:1, 2-18:1) + CDP-choline => H+ + CMP + phosphatidylcholine (1-16:1, 2-18:1) | endoplasmic reticulum membrane | 2.7.8.1, 2.7.8.2 | Hanpo2_15199 or Hanpo2_15199 | -
cholinephosphotransferase (1-18:0, 2-18:1), ER membrane | diglyceride (1-18:0, 2-18:1) + CDP-choline => H+ + CMP + phosphatidylcholine (1-18:0, 2-18:1) | endoplasmic reticulum membrane | 2.7.8.1, 2.7.8.2 | Hanpo2_15199 or Hanpo2_15199 | -
cholinephosphotransferase (1-18:1, 2-18:1), ER membrane | diglyceride (1-18:1, 2-18:1) + CDP-choline => H+ + CMP + phosphatidylcholine (1-18:1, 2-18:1) | endoplasmic reticulum membrane | 2.7.8.1, 2.7.8.2 | Hanpo2_15199 or Hanpo2_15199 | -

Genes: Hanpo2_76390, Hanpo2_15199

Subsystem: Phosphonate and phosphinate metabolism